Organism: Enterococcus ratti. Proteins placed by automatic annotation (unreviewed entries).

Sub-pathway: FAD from FMN
Step 1 of 1: FAD synthase (EC 2.7.7.2); riboflavin kinase (EC 2.7.1.26). Genes: RV14_GL000415 (A0A1L8WIN1)
  FMN + ATP + H(+) = FAD + diphosphate [RHEA:17237]
  riboflavin + ATP = FMN + ADP + H(+) [RHEA:14357]

Pathway: FAD biosynthesis (cofactor biosynthesis) in Enterococcus ratti.
